Sucrose biosynthesis in Cuscuta australis

Class: Glycan biosynthesis. Proteins placed by automatic annotation (unreviewed entries).

Sub-pathway: sucrose from D-fructose 6-phosphate and UDP-alpha-D-glucose
Step 1 of 2: sucrose-phosphate synthase (EC 2.4.1.14). Genes: DM860_004213 (A0A328CYA0), DM860_013139 (A0A328D7B1)
  beta-D-fructose 6-phosphate + UDP-alpha-D-glucose = sucrose 6(F)-phosphate + UDP + H(+) [RHEA:22172]
Step 2 of 2: sucrose-phosphate phosphatase (EC 3.1.3.24). Genes: DM860_010475 (A0A328E1L2)
  sucrose 6(F)-phosphate + H2O = sucrose + phosphate [RHEA:19289]
